Glyoxylate and dicarboxylate metabolism - Actinomyces gaoshouyii
KEGG pathway actp00630
Organism: Actinomyces gaoshouyii (Prokaryotes > Bacteria > Actinomycetota > Actinomyces)
Genes are placed on KEGG's reference pathway by orthology. The organism may not use every step.
Class: Metabolism > Carbohydrate metabolism

[Glyoxylate cycle (module M00012, partly present)]
Step 1: Acetyl-CoA + Oxaloacetate <=> Citrate. Citrate + CoA <=> Acetyl-CoA + H2O + Oxaloacetate (R00351, EC 2.3.3.1). Catalysed by citrate synthase: B6G06_01490.
Step 2: Citrate <=> cis-Aconitate. Citrate <=> cis-Aconitate + H2O (R01325, EC 4.2.1.3). Catalysed by aconitate hydratase A / 2-methylisocitrate dehydratase: B6G06_05055.
Step 3: cis-Aconitate <=> Isocitrate. Isocitrate <=> cis-Aconitate + H2O (R01900, EC 4.2.1.3). Catalysed by aconitate hydratase A / 2-methylisocitrate dehydratase: B6G06_05055.
Step 4: Isocitrate => Glyoxylate. Reaction R00479. No gene is listed for this step.
Step 5: Acetyl-CoA + Glyoxylate => (S)-Malate. Reaction R00472 or R00473 then R10612. No gene is listed for this step.
Step 6: (S)-Malate <=> Oxaloacetate. (S)-Malate + NAD+ <=> Oxaloacetate + NADH + H+ (R00342, EC 1.1.1.37). Catalysed by malate dehydrogenase: B6G06_06330.

[Further reactions]
- Propanoyl-CoA => (S)-Methylmalonyl-CoA. ATP + Propanoyl-CoA + HCO3- <=> ADP + Orthophosphate + (S)-Methylmalonyl-CoA (R01859, EC 6.4.1.3). Catalysed by propionyl-CoA carboxylase beta subunit: B6G06_04405; acetyl-CoA/propionyl-CoA/long-chain acyl-CoA carboxylase, biotin carboxylase, biotin carboxyl carrier protein: B6G06_04400.
- Glyoxylate + L-Glutamate => 2-Oxoglutarate + Glycine. Glycine + 2-Oxoglutarate <=> Glyoxylate + L-Glutamate (R00372, EC 2.6.1.-). Catalysed by 2-aminoadipate transaminase: B6G06_09940.
- Glyoxylate => Glycine. L-Alanine + Glyoxylate <=> Pyruvate + Glycine (R00369, EC 2.6.1.-). Catalysed by 2-aminoadipate transaminase: B6G06_09940.
- Glycine => L-Serine. 5,10-Methylenetetrahydrofolate + Glycine + H2O <=> Tetrahydrofolate + L-Serine (R00945, EC 2.1.2.1). Catalysed by glycine hydroxymethyltransferase: B6G06_06560.
- Glycine => Ammonia. Glycine + Tetrahydrofolate + NAD+ <=> 5,10-Methylenetetrahydrofolate + Ammonia + CO2 + NADH + H+ (R01221, EC 1.4.1.27). Catalysed by dihydrolipoyl dehydrogenase: B6G06_03980; glycine cleavage system T protein (aminomethyltransferase): B6G06_03055.
- 2-Oxoglutarate + Glyoxylate => 2-Hydroxy-3-oxoadipate. 2-Hydroxy-3-oxoadipate + CO2 <=> 2-Oxoglutarate + Glyoxylate (R00474, EC 2.2.1.5). Catalysed by multifunctional 2-oxoglutarate metabolism enzyme: B6G06_01980.
- L-Glutamate => L-Glutamine. ATP + L-Glutamate + Ammonia <=> ADP + Orthophosphate + L-Glutamine (R00253, EC 6.3.1.2). Catalysed by glutamine synthetase: B6G06_03920, B6G06_03950.
- Hydroxypyruvate <=> 2-Hydroxy-3-oxopropanoate (R01394, EC 5.3.1.22). Catalysed by hydroxypyruvate isomerase: B6G06_06100.
- D-Glycerate => 2-Phospho-D-glycerate. D-Glycerate + ATP <=> 2-Phospho-D-glycerate + ADP (R08572, EC 2.7.1.165). Catalysed by glycerate 2-kinase: B6G06_02245, B6G06_03765.
- N-Formylderivatives => Formate. 10-Formyltetrahydrofolate + H2O <=> Formate + Tetrahydrofolate (R00944, EC 3.5.1.10). Catalysed by formyltetrahydrofolate deformylase: B6G06_06650.
